Alpha-ribazole biosynthesis in Limimaricola cinnabarinus LL-001

Class: Nucleoside biosynthesis. Proteins placed by automatic annotation (unreviewed entries).

Sub-pathway: alpha-ribazole from 5,6-dimethylbenzimidazole
Step 1 of 2: nicotinate-nucleotide--dimethylbenzimidazole phosphoribosyltransferase (EC 2.4.2.21). Genes: cobT (MBELCI_0145, U3AH22)
  5,6-dimethylbenzimidazole + nicotinate beta-D-ribonucleotide = alpha-ribazole 5'-phosphate + nicotinate + H(+) [RHEA:11196]
